L-alanine degradation via transaminase pathway in Spizaetus tyrannus

Class: Amino-acid degradation. Proteins placed by automatic annotation (unreviewed entries).

Sub-pathway: pyruvate from L-alanine
Step 1 of 1: alanine transaminase (EC 2.6.1.2). Genes: Gpt2_1 (SPITYR_R13403, A0A7L0CFZ5), Gpt2_0 (SPITYR_R02640, A0A7L0CLF0)
  L-alanine + 2-oxoglutarate = pyruvate + L-glutamate [RHEA:19453]
